AGORA2 Clostridium bolteae ATCC BAA 613: Heme synthesis
Organism: Clostridium bolteae ATCC BAA 613
3 reactions and 3 genes.

1. Coproporphyrinogen Oxidase (O2 Required), EC 1.3.3.3
   Coproporphyrinogen III + 2 proton + O2 => 2 Carbon dioxide + 2 Water + Protoporphyrinogen IX  (cytosol)
   Genes: 411902.9.peg.4408

2. Hydroxymethylbilane Synthase, EC 2.5.1.61, 4.3.1.8
   Water + 4 Porphobilinogen => Hydroxymethylbilane + 4 Ammonium  (cytosol)
   Genes: 411902.9.peg.2565

3. Uroporphyrinogen-Iii Synthase, EC 4.2.1.75
   Hydroxymethylbilane => Water + Uroporphyrinogen III  (cytosol)
   Genes: 411902.9.peg.2564

Genes: 411902.9.peg.4408, 411902.9.peg.2565, 411902.9.peg.2564